EMBL GEMs Corynebacterium falsenii DSM 44353 BL 8171: Transport, Inner Membrane
Organism: Corynebacterium falsenii DSM 44353 BL 8171
90 reactions and 32 genes.
The model file names no subsystems; reactions are grouped by the subsystem or pathway that their identifiers have in BiGG, VMH, KEGG or MetaCyc, so a group may be only a fragment of its pathway.

- 1,2-Diacyl-sn-glycerol (dihexadecanoyl, n-C16:0) [periplasm] => 1,2-Diacyl-sn-glycerol (dihexadecanoyl, n-C16:0) [cytosol]. 1,2 diacylglycerol transport via flipping (periplasm to cytoplasm, n-C16:0), no gene assigned.
- (R)-Propane-1,2-diol [periplasm] <=> (R)-Propane-1,2-diol [cytosol]. (R)-Propane-1,2-diol facilitated transport (periplasm), no gene assigned.
- 2-Acyl-sn-glycero-3-phosphoethanolamine (n-C12:0) [periplasm] => 2-Acyl-sn-glycero-3-phosphoethanolamine (n-C12:0) [cytosol]. 2-Acyl-sn-glycero-3-phosphoethanolamine (n-C12:0) transporter via facilitated diffusion (periplasm), no gene assigned.
- 2-Acyl-sn-glycero-3-phosphoethanolamine (n-C14:0) [periplasm] => 2-Acyl-sn-glycero-3-phosphoethanolamine (n-C14:0) [cytosol]. 2-Acyl-sn-glycero-3-phosphoethanolamine (n-C14:0) transporter via facilitated diffusion (periplasm), no gene assigned.
- 2-Acyl-sn-glycero-3-phosphoethanolamine (n-C14:1) [periplasm] => 2-Acyl-sn-glycero-3-phosphoethanolamine (n-C14:1) [cytosol]. 2-Acyl-sn-glycero-3-phosphoethanolamine (n-C14:1) transporter via facilitated diffusion (periplasm), no gene assigned.
- 2-Acyl-sn-glycero-3-phosphoethanolamine (n-C16:0) [periplasm] => 2-Acyl-sn-glycero-3-phosphoethanolamine (n-C16:0) [cytosol]. 2-Acyl-sn-glycero-3-phosphoethanolamine (n-C16:0) transporter via facilitated diffusion (periplasm), no gene assigned.
- 2-Acyl-sn-glycero-3-phosphoethanolamine (n-C16:1) [periplasm] => 2-Acyl-sn-glycero-3-phosphoethanolamine (n-C16:1) [cytosol]. 2-Acyl-sn-glycero-3-phosphoethanolamine (n-C16:1) transporter via facilitated diffusion (periplasm), no gene assigned.
- 2-Acyl-sn-glycero-3-phosphoethanolamine (n-C18:0) [periplasm] => 2-Acyl-sn-glycero-3-phosphoethanolamine (n-C18:0) [cytosol]. 2-Acyl-sn-glycero-3-phosphoethanolamine (n-C18:0) transporter via facilitated diffusion (periplasm), no gene assigned.
- 2-Acyl-sn-glycero-3-phosphoethanolamine (n-C18:1) [periplasm] => 2-Acyl-sn-glycero-3-phosphoethanolamine (n-C18:1) [cytosol]. 2-Acyl-sn-glycero-3-phosphoethanolamine (n-C18:1) transporter via facilitated diffusion (periplasm), no gene assigned.
- 2-Acyl-sn-glycero-3-phosphoglycerol (n-C12:0) [periplasm] => 2-Acyl-sn-glycero-3-phosphoglycerol (n-C12:0) [cytosol]. 2-Acyl-sn-glycero-3-phosphoglycerol (n-C12:0) transporter via facilitated diffusion (periplasm), no gene assigned.
- 2-Acyl-sn-glycero-3-phosphoglycerol (n-C14:0) [periplasm] => 2-Acyl-sn-glycero-3-phosphoglycerol (n-C14:0) [cytosol]. 2-Acyl-sn-glycero-3-phosphoglycerol (n-C14:0) transporter via facilitated diffusion (periplasm), no gene assigned.
- 2-Acyl-sn-glycero-3-phosphoglycerol (n-C14:1) [periplasm] => 2-Acyl-sn-glycero-3-phosphoglycerol (n-C14:1) [cytosol]. 2-Acyl-sn-glycero-3-phosphoglycerol (n-C14:1) transporter via facilitated diffusion (periplasm), no gene assigned.
- 2-Acyl-sn-glycero-3-phosphoglycerol (n-C16:1) [periplasm] => 2-Acyl-sn-glycero-3-phosphoglycerol (n-C16:1) [cytosol]. 2-Acyl-sn-glycero-3-phosphoglycerol (n-C16:1) transporter via facilitated diffusion (periplasm), no gene assigned.
- 2-Acyl-sn-glycero-3-phosphoglycerol (n-C18:0) [periplasm] => 2-Acyl-sn-glycero-3-phosphoglycerol (n-C18:0) [cytosol]. 2-Acyl-sn-glycero-3-phosphoglycerol (n-C18:0) transporter via facilitated diffusion (periplasm), no gene assigned.
- 2-Acyl-sn-glycero-3-phosphoglycerol (n-C18:1) [periplasm] => 2-Acyl-sn-glycero-3-phosphoglycerol (n-C18:1) [cytosol]. 2-Acyl-sn-glycero-3-phosphoglycerol (n-C18:1) transporter via facilitated diffusion (periplasm), no gene assigned.
- H+ [periplasm] + 3,4-Dihydroxybenzoate [periplasm] <=> H+ [cytosol] + 3,4-Dihydroxybenzoate [cytosol]. 3,4DHBZ1t LPAREN pp RPAREN, no gene assigned.
- H+ [periplasm] + 4-Hydroxyphenylacetate [periplasm] => H+ [cytosol] + 4-Hydroxyphenylacetate [cytosol]. 4 hydroxyphenylacetate transport in via proton symport periplasm, encoded by LA343_RS00380 [WP_025403592_1].
- 5-Dehydro-D-gluconate [periplasm] + H+ [periplasm] <=> 5-Dehydro-D-gluconate [cytosol] + H+ [cytosol]. 5-Dehydro-D-gluconate transport via proton symport, reversible (periplasm), encoded by LA343_RS02490 [WP_025401786_1].
- Allantoin [periplasm] + H+ [periplasm] <=> Allantoin [cytosol] + H+ [cytosol]. Allantoin transport in via proton symport (periplasm), encoded by WP_025401796.1.
- L-Arabinose [cytosol] + H+ [periplasm] => H+ [cytosol] + L-Arabinose [periplasm]. L-arabinose transport via proton antiport (periplasm), encoded by WP_025403407.1.
- Arsenite [cytosol] + Sodium [periplasm] => Sodium [cytosol] + Arsenite [periplasm]. Arsenite transporter via sodium antiport (periplasm), encoded by arsB [WP_025402912_1].
- ATP [cytosol] + H2O [cytosol] + Calcium [periplasm] => ADP [cytosol] + Calcium [cytosol] + H+ [cytosol] + Phosphate [cytosol]. Calcium transport via ABC system (periplasm) (EC 3.6.3.8), encoded by LA343_RS03640 [WP_081737257_1].
- Choline [periplasm] + H+ [periplasm] => Choline [cytosol] + H+ [cytosol]. Choline transport via proton symport (periplasm), encoded by betT [WP_025402906_1] or LA343_RS05345 [WP_081737282_1].
- D-Carnitine [periplasm] + H+ [periplasm] <=> D-Carnitine [cytosol] + H+ [cytosol]. D-carnitine outward transport (H+ antiport), encoded by LA343_RS04375 [WP_025402138_1].
- L-Carnitine [periplasm] + H+ [periplasm] <=> L-Carnitine [cytosol] + H+ [cytosol]. L-carnitine outward transport (H+ antiport), encoded by LA343_RS04375 [WP_025402138_1].
- ATP [cytosol] + H2O [cytosol] + Crotonobetaine [periplasm] => ADP [cytosol] + Crotonobetaine [cytosol] + H+ [cytosol] + Phosphate [cytosol]. Crotonobetaine transport via ABC system (periplasm), no gene assigned.
- Crotonobetaine [periplasm] + H+ [periplasm] <=> Crotonobetaine [cytosol] + H+ [cytosol]. Cronobetaine outward transport (H+ antiport), encoded by LA343_RS04375 [WP_025402138_1].
- L-Cysteine [cytosol] => L-Cysteine [periplasm]. L-cysteine export via facilitated transport, encoded by LA343_RS01595 [WP_025403807_1].
- GTP [cytosol] + H2O [cytosol] + Fe2+ [periplasm] => Fe2+ [cytosol] + GDP [cytosol] + H+ [cytosol] + Phosphate [cytosol]. Iron (II) transport via ABC system (GTP) (periplasm), encoded by hflX [WP_025402823_1].
- GTP [cytosol] + H2O [cytosol] + Fe3+ [periplasm] => Fe3+ [cytosol] + GDP [cytosol] + H+ [cytosol] + Phosphate [cytosol]. Iron (III) transport via ABC system (GTP) (periplasm), encoded by hflX [WP_025402823_1].
- ATP [cytosol] + Enterochelin [cytosol] + H2O [cytosol] => ADP [cytosol] + H+ [cytosol] + Phosphate [cytosol] + Enterochelin [periplasm]. Enterochelin transport2 via ABC system periplasm, encoded by WP_081737336.1.
- Enterochelin [cytosol] + H+ [periplasm] => H+ [cytosol] + Enterochelin [periplasm]. Enterochelin transport (secretion), encoded by LA343_RS04840 [WP_025402226_1].
- Formamide [cytosol] <=> Formamide [periplasm]. Formamide transport, no gene assigned.
- Fumarate [periplasm] + 2 H+ [periplasm] => Fumarate [cytosol] + 2 H+ [cytosol]. Fumarate transport via proton symport (2 H) (periplasm), encoded by LA343_RS00105 [WP_025403539_1].
- ATP [cytosol] + H2O [cytosol] + Sn-Glycero-3-phosphoethanolamine [periplasm] => ADP [cytosol] + Sn-Glycero-3-phosphoethanolamine [cytosol] + H+ [cytosol] + Phosphate [cytosol]. Sn-glycerol-3-phosphoethanolamine transport via ABC system (periplasm), no gene assigned.
- D-Gluconate [periplasm] + H+ [periplasm] <=> D-Gluconate [cytosol] + H+ [cytosol]. D-gluconate transport via proton symport, reversible (periplasm), encoded by LA343_RS02490 [WP_025401786_1].
- L-Glutamate [periplasm] + H+ [periplasm] <=> L-Glutamate [cytosol] + H+ [cytosol]. L-glutamate transport via proton symport, reversible (periplasm), encoded by LA343_RS04905 [WP_025402240_1].
- 4-Aminobutanoate [cytosol] + L-Glutamate [periplasm] <=> L-Glutamate [cytosol] + 4-Aminobutanoate [periplasm]. 4-aminobutyrate/glutamate antiport (periplasm), encoded by WP_081737376.1.
- 4-Aminobutanoate [periplasm] + H+ [periplasm] => 4-Aminobutanoate [cytosol] + H+ [cytosol]. 4-aminobutyrate transport in via proton symport (periplasm), encoded by LA343_RS09535 [WP_052337570_1].
- Glycine betaine [periplasm] + H+ [periplasm] => Glycine betaine [cytosol] + H+ [cytosol]. Glycine betaine transport via proton symport (periplasm), encoded by LA343_RS04375 [WP_025402138_1].
- Glycerol [cytosol] <=> Glycerol [periplasm]. Glycerol transport via channel (periplasm), spontaneous (no gene).
- H2O [periplasm] <=> H2O [cytosol]. H2O transport via diffusion (periplasm), spontaneous (no gene).
- ATP [cytosol] + H2O [cytosol] + L-Histidine [periplasm] => ADP [cytosol] + H+ [cytosol] + L-Histidine [cytosol] + Phosphate [cytosol]. L-histidine transport via ABC system (periplasm) (EC 3.6.3.21), encoded by LA343_RS06590 [WP_025402555_1] and LA343_RS06595 [WP_025402556_1].
- H+ [periplasm] + L-Idonate [periplasm] <=> H+ [cytosol] + L-Idonate [cytosol]. L-idonate transport via proton symport, reversible (periplasm) (EC 3.6.3), encoded by LA343_RS02490 [WP_025401786_1].
- H+ [periplasm] + L-Isoleucine [periplasm] <=> H+ [cytosol] + L-Isoleucine [cytosol]. L-isoleucine reversible transport via proton symport (periplasm), encoded by WP_081737396.1.
- H+ [periplasm] + L-Leucine [periplasm] <=> H+ [cytosol] + L-Leucine [cytosol]. L-leucine reversible transport via proton symport (periplasm), encoded by WP_081737396.1.
- 2 H+ [periplasm] + L-Malate [periplasm] => 2 H+ [cytosol] + L-Malate [cytosol]. Malate transport via proton symport (2 H) (periplasm), encoded by LA343_RS00105 [WP_025403539_1].
- ATP [cytosol] + H2O [cytosol] + 1,2-dihexadecanoyl-sn-glycerol 3-phosphate [cytosol] => ADP [cytosol] + H+ [cytosol] + Phosphate [cytosol] + 1,2-dihexadecanoyl-sn-glycerol 3-phosphate [periplasm]. Phosphatidate transport via ABC system (n-C16:0, periplasm), encoded by LA343_RS05365 [WP_025402323_1] or LA343_RS08980 [WP_025402995_1].
- ATP [cytosol] + H2O [cytosol] + Phosphatidylethanolamine (didodecanoyl, n-C12:0) [cytosol] => ADP [cytosol] + H+ [cytosol] + Phosphate [cytosol] + Phosphatidylethanolamine (didodecanoyl, n-C12:0) [periplasm]. Phosphatidylethanolamine transport via ABC system (n-C12:0, periplasm), encoded by LA343_RS05365 [WP_025402323_1] or LA343_RS08980 [WP_025402995_1].
- ATP [cytosol] + H2O [cytosol] + Phosphatidylethanolamine (ditetradecanoyl, n-C14:0) [cytosol] => ADP [cytosol] + H+ [cytosol] + Phosphate [cytosol] + Phosphatidylethanolamine (ditetradecanoyl, n-C14:0) [periplasm]. Phosphatidylethanolamine transport via ABC system (n-C14:0, periplasm), encoded by LA343_RS05365 [WP_025402323_1] or LA343_RS08980 [WP_025402995_1].
- ATP [cytosol] + H2O [cytosol] + Phosphatidylethanolamine (ditetradec-7-enoyl, n-C14:1) [cytosol] => ADP [cytosol] + H+ [cytosol] + Phosphate [cytosol] + Phosphatidylethanolamine (ditetradec-7-enoyl, n-C14:1) [periplasm]. Phosphatidylethanolamine transport via ABC system (n-C14:1, periplasm), encoded by LA343_RS05365 [WP_025402323_1] or LA343_RS08980 [WP_025402995_1].
- ATP [cytosol] + H2O [cytosol] + Phosphatidylethanolamine (dihexadecanoyl, n-C16:0) [cytosol] => ADP [cytosol] + H+ [cytosol] + Phosphate [cytosol] + Phosphatidylethanolamine (dihexadecanoyl, n-C16:0) [periplasm]. Phosphatidylethanolamine transport via ABC system (n-C16:0, periplasm), encoded by LA343_RS05365 [WP_025402323_1] or LA343_RS08980 [WP_025402995_1].
- ATP [cytosol] + H2O [cytosol] + Phosphatidylethanolamine (dihexadec-9enoyl, n-C16:1) [cytosol] => ADP [cytosol] + H+ [cytosol] + Phosphate [cytosol] + Phosphatidylethanolamine (dihexadec-9enoyl, n-C16:1) [periplasm]. Phosphatidylethanolamine transport via ABC system (n-C16:1, periplasm), encoded by LA343_RS05365 [WP_025402323_1] or LA343_RS08980 [WP_025402995_1].
- ATP [cytosol] + H2O [cytosol] + Phosphatidylethanolamine (dioctadecanoyl, n-C18:0) [cytosol] => ADP [cytosol] + H+ [cytosol] + Phosphate [cytosol] + Phosphatidylethanolamine (dioctadecanoyl, n-C18:0) [periplasm]. Phosphatidylethanolamine transport via ABC system (n-C18:0, periplasm), encoded by LA343_RS05365 [WP_025402323_1] or LA343_RS08980 [WP_025402995_1].
- ATP [cytosol] + H2O [cytosol] + Phosphatidylethanolamine (dioctadec-11-enoyl, n-C18:1) [cytosol] => ADP [cytosol] + H+ [cytosol] + Phosphate [cytosol] + Phosphatidylethanolamine (dioctadec-11-enoyl, n-C18:1) [periplasm]. Phosphatidylethanolamine transport via ABC system (n-C18:1, periplasm), encoded by LA343_RS05365 [WP_025402323_1] or LA343_RS08980 [WP_025402995_1].
- ATP [cytosol] + H2O [cytosol] + Phosphatidylglycerol (didodecanoyl, n-C12:0) [cytosol] => ADP [cytosol] + H+ [cytosol] + Phosphate [cytosol] + Phosphatidylglycerol (didodecanoyl, n-C12:0) [periplasm]. Phosphatidylglycerol transport via ABC system (n-C12:0, periplasm), encoded by LA343_RS05365 [WP_025402323_1] or LA343_RS08980 [WP_025402995_1].
- ATP [cytosol] + H2O [cytosol] + Phosphatidylglycerol (ditetradecanoyl, n-C14:0) [cytosol] => ADP [cytosol] + H+ [cytosol] + Phosphate [cytosol] + Phosphatidylglycerol (ditetradecanoyl, n-C14:0) [periplasm]. Phosphatidylglycerol transport via ABC system (n-C14:0, periplasm), encoded by LA343_RS05365 [WP_025402323_1] or LA343_RS08980 [WP_025402995_1].
- ATP [cytosol] + H2O [cytosol] + Phosphatidylglycerol (ditetradec-7-enoyl, n-C14:1) [cytosol] => ADP [cytosol] + H+ [cytosol] + Phosphate [cytosol] + Phosphatidylglycerol (ditetradec-7-enoyl, n-C14:1) [periplasm]. Phosphatidylglycerol transport via ABC system (n-C14:1, periplasm), encoded by LA343_RS05365 [WP_025402323_1] or LA343_RS08980 [WP_025402995_1].
- ATP [cytosol] + H2O [cytosol] + Phosphatidylglycerol (dihexadecanoyl, n-C16:0) [cytosol] => ADP [cytosol] + H+ [cytosol] + Phosphate [cytosol] + Phosphatidylglycerol (dihexadecanoyl, n-C16:0) [periplasm]. Phosphatidylglycerol transport via ABC system (n-C16:0, periplasm), encoded by LA343_RS05365 [WP_025402323_1] or LA343_RS08980 [WP_025402995_1].
- ATP [cytosol] + H2O [cytosol] + Phosphatidylglycerol (dihexadec-9-enoyl, n-C16:1) [cytosol] => ADP [cytosol] + H+ [cytosol] + Phosphate [cytosol] + Phosphatidylglycerol (dihexadec-9-enoyl, n-C16:1) [periplasm]. Phosphatidylglycerol transport via ABC system (n-C16:1, periplasm), encoded by LA343_RS05365 [WP_025402323_1] or LA343_RS08980 [WP_025402995_1].
- ATP [cytosol] + H2O [cytosol] + Phosphatidylglycerol (dioctadecanoyl, n-C18:0) [cytosol] => ADP [cytosol] + H+ [cytosol] + Phosphate [cytosol] + Phosphatidylglycerol (dioctadecanoyl, n-C18:0) [periplasm]. Phosphatidylglycerol transport via ABC system (n-C18:0, periplasm), encoded by LA343_RS05365 [WP_025402323_1] or LA343_RS08980 [WP_025402995_1].
- ATP [cytosol] + H2O [cytosol] + Phosphatidylglycerol (dioctadec-11-enoyl, n-C18:1) [cytosol] => ADP [cytosol] + H+ [cytosol] + Phosphate [cytosol] + Phosphatidylglycerol (dioctadec-11-enoyl, n-C18:1) [periplasm]. Phosphatidylglycerol transport via ABC system (n-C18:1, periplasm), encoded by LA343_RS05365 [WP_025402323_1] or LA343_RS08980 [WP_025402995_1].
- ATP [cytosol] + H2O [cytosol] + Phosphatidylglycerophosphate (dihexadecanoyl, n-C16:0) [cytosol] => ADP [cytosol] + H+ [cytosol] + Phosphate [cytosol] + Phosphatidylglycerophosphate (dihexadecanoyl, n-C16:0) [periplasm]. Phosphatidylglycerophosphate transport via ABC system (n-C16:0, periplasm), encoded by LA343_RS05365 [WP_025402323_1] or LA343_RS08980 [WP_025402995_1].
- ATP [cytosol] + H2O [cytosol] + Protoheme [cytosol] => ADP [cytosol] + H+ [cytosol] + Phosphate [cytosol] + Protoheme [periplasm]. Protoheme transport via ABC system (periplasm) (EC 3.6.3.41), no gene assigned.
- Sodium [periplasm] + Propionate (n-C3:0) [periplasm] => Sodium [cytosol] + Propionate (n-C3:0) [cytosol]. Na+/Propionate symporter (periplasm), encoded by putP [WP_025403074_1].
- H+ [periplasm] + L-Proline [periplasm] <=> H+ [cytosol] + L-Proline [cytosol]. L-proline reversible transport via proton symport (periplasm), encoded by LA343_RS04375 [WP_025402138_1].
- Sodium [periplasm] + L-Proline [periplasm] => Sodium [cytosol] + L-Proline [cytosol]. Na+/Proline-L symporter (periplasm), encoded by putP [WP_025403074_1].
- H+ [periplasm] + Putrescine [periplasm] => H+ [cytosol] + Putrescine [cytosol]. Putrescine transport in via proton symport, encoded by LA343_RS00800 [WP_025403665_1].
- ATP [cytosol] + H2O [cytosol] + Salmochelin-S4 [cytosol] => ADP [cytosol] + H+ [cytosol] + Phosphate [cytosol] + Salmochelin-S4 [periplasm]. Salmochelin S4 transport via ABC system periplasm, encoded by WP_081737336.1.
- H+ [periplasm] + Shikimate [periplasm] => H+ [cytosol] + Shikimate [cytosol]. Shikimate transport in via proton symport (periplasm), encoded by LA343_RS00645 [WP_081737365_1].
- 2 H+ [periplasm] + Succinate [periplasm] => 2 H+ [cytosol] + Succinate [cytosol]. Succinate transport via proton symport (2 H) (periplasm), encoded by LA343_RS00105 [WP_025403539_1].
- H+ [periplasm] + Uracil [periplasm] => H+ [cytosol] + Uracil [cytosol]. Uracil transport in via proton symport (periplasm), encoded by LA343_RS08065 [WP_025402822_1].
- H+ [periplasm] + Uridine [periplasm] <=> H+ [cytosol] + Uridine [cytosol]. Uridine transport in via proton symport (periplasm), no gene assigned.
- H+ [periplasm] + L-Valine [periplasm] <=> H+ [cytosol] + L-Valine [cytosol]. L-valine reversible transport via proton symport (periplasm), encoded by WP_081737396.1.
- H+ [periplasm] + Vanillin [periplasm] <=> H+ [cytosol] + Vanillin [cytosol]. Vanillinproton symport transport, encoded by WP_025402060.1.
- ATP [cytosol] + H2O [cytosol] + L-Arginine [periplasm] => ADP [cytosol] + L-Arginine [cytosol] + H+ [cytosol] + Phosphate [cytosol]. L-arginine transport via ABC system (periplasm) (EC 3.6.3.21), encoded by LA343_RS06590 [WP_025402555_1] and LA343_RS06595 [WP_025402556_1].
- Ornithine [cytosol] + L-Arginine [periplasm] <=> L-Arginine [cytosol] + Ornithine [periplasm]. Arginine/ornithine antiporter (periplasm), encoded by WP_081737251.1.
- L-Arginine [cytosol] + H+ [periplasm] => H+ [cytosol] + L-Arginine [periplasm]. L-arginine transport out via proton antiport (cytoplasm to periplasm), encoded by WP_025402990.1.
- H+ [periplasm] + Arsenate [periplasm] <=> Arsenate [cytosol] + H+ [cytosol]. Arsenate reversible transport via symport (periplasm), no gene assigned.
- Arsenate [cytosol] + Sodium [periplasm] => Sodium [cytosol] + Arsenate [periplasm]. Arsenate transporter via sodium antiport (periplasm), encoded by arsB [WP_025402912_1].
- H+ [periplasm] + D Arabinose [periplasm] => H+ [cytosol] + D Arabinose [cytosol]. D-arabinose transport via proton symport (periplasm), no gene assigned.
- H+ [periplasm] + D Arabinose [cytosol] => H+ [cytosol] + D Arabinose [periplasm]. D-arabinose transport via proton antiport (periplasm), encoded by WP_025403407.1.
- Lactose [cytosol] + H+ [periplasm] => H+ [cytosol] + Lactose [periplasm]. Lactose transport via proton aniport (periplasm), encoded by WP_025403407.1.
- H+ [periplasm] + Lactose [periplasm] <=> H+ [cytosol] + Lactose [cytosol]. Lactose transport via proton symport (periplasm), no gene assigned.
- ATP [cytosol] + H2O [cytosol] + L-Lysine [periplasm] => ADP [cytosol] + H+ [cytosol] + L-Lysine [cytosol] + Phosphate [cytosol]. L-lysine transport via ABC system (periplasm) (EC 3.6.3.21), encoded by LA343_RS06590 [WP_025402555_1] and LA343_RS06595 [WP_025402556_1].
- L-Lysine [cytosol] + H+ [periplasm] => H+ [cytosol] + L-Lysine [periplasm]. L-lysine transport out via proton antiport (cytoplasm to periplasm), encoded by WP_025402990.1.
- H+ [periplasm] + Melibiose [periplasm] => H+ [cytosol] + Melibiose [cytosol]. Melibiose transport in via symport (periplasm), encoded by WP_039910877.1.
- Melibiose [cytosol] + H+ [periplasm] => H+ [cytosol] + Melibiose [periplasm]. Melibiose transport in via antiport (periplasm), encoded by WP_025403407.1.
- L-Threonine [cytosol] + H+ [periplasm] => H+ [cytosol] + L-Threonine [periplasm]. L-threonine efflux transport via proton antiport (periplasm), encoded by LA343_RS02485 [WP_025401785_1] or LA343_RS11280 [WP_025403438_1].
- Sodium [periplasm] + L-Threonine [periplasm] => Sodium [cytosol] + L-Threonine [cytosol]. L-threonine  via sodium symport (periplasm), no gene assigned.